Transport, Outer Membrane in Sulfurospirillum arsenophilum NBRC 109478
Subsystem of EMBL GEMs Sulfurospirillum arsenophilum NBRC 109478, a genome-scale metabolic model of Sulfurospirillum arsenophilum NBRC 109478. It holds 24 reactions and 6 genes.
The model file names no subsystems; reactions are grouped by the subsystem or pathway that their identifiers have in BiGG, VMH, KEGG or MetaCyc, so a group may be only a fragment of its pathway.

- 3-Methylbutanoic acid [extracellular space] <-> 3-Methylbutanoic acid [periplasm]. 3-methylbutanoic acid transport via diffusion (extracellular to periplasm), encoded by WP_041959288.1.
- 4-Hydroxybenzaldehyde [extracellular space] <-> 4-Hydroxybenzaldehyde [periplasm]. 4-hydroxybenzaldehyde transport via diffusion (extracellular to periplasm), encoded by WP_041959288.1.
- Arsenate [extracellular space] <-> Arsenate [periplasm]. Arsenate transporter (extracellular to periplasm), encoded by WP_041959288.1.
- Benzaldehyde [periplasm] <-> Benzaldehyde [extracellular space]. Benzaldehyde transport via diffusion (Extra-organism to periplasm), encoded by WP_041959288.1.
- Benzoate [extracellular space] <-> Benzoate [periplasm]. Benzoate transport via diffusion (extracellular to periplasm), encoded by WP_041959288.1 or WP_052433518.1.
- Chromate [extracellular space] <-> Chromate [periplasm]. Cromate transport via diffusion (extracellular to periplasm), encoded by WP_041959288.1.
- Dodecanoate (n-C12:0) [extracellular space] -> Dodecanoate (n-C12:0) [periplasm]. Fatty acid (dodecanoate) transport via facilitated irreversible diffusion (extracellular to periplasm), encoded by WP_041956013.1.
- Guanine [extracellular space] <-> Guanine [periplasm]. Guanine transport via diffusion (extracellular to periplasm), encoded by WP_041959288.1.
- Hexadecanoate (n-C16:0) [extracellular space] -> Hexadecanoate (n-C16:0) [periplasm]. Hexadecanoate transport via facilitated irreversible diffusion (extracellular to periplasm), encoded by WP_041956013.1.
- Hexadecenoate (n-C16:1) [extracellular space] -> Hexadecenoate (n-C16:1) [periplasm]. Hexadecenoate transport via facilitated irreversible diffusion (extracellular to periplasm), encoded by WP_041956013.1.
- Isobutyrate [extracellular space] <-> Isobutyrate [periplasm]. Isobutyrate transport via diffusion (extracellular to periplasm), encoded by WP_041959288.1.
- KDO(2)-lipid IV(A) [periplasm] -> KDO(2)-lipid IV(A) [extracellular space]. KDO(2)-lipid IV A transport via vector (periplasm to extracellular), no gene assigned.
- Nitrogen [extracellular space] <-> Nitrogen [periplasm]. Nitrogen exchange, diffusion (extra-organism to periplasm), encoded by WP_041959288.1.
- Octadecanoate (n-C18:0) [extracellular space] -> Octadecanoate (n-C18:0) [periplasm]. Octadecanoate transport via facilitated irreversible diffusion (extracellular to periplasm), encoded by WP_041956013.1.
- Octadecenoate (n-C18:1) [extracellular space] -> Octadecenoate (n-C18:1) [periplasm]. Octadecenoate (n-C18:1) transport via facilitated irreversible diffusion (extracellular to periplasm), encoded by WP_041956013.1.
- Oxalate [extracellular space] <-> Oxalate [periplasm]. Oxalate:Formate antiporter (extracellular to periplasm), encoded by WP_041959288.1.
- Protoheme [periplasm] -> Protoheme [extracellular space]. Protoheme transport irreversible out via diffusion (periplasm to extracellular), no gene assigned.
- Toluene [extracellular space] <-> Toluene [periplasm]. Toluene  outer membrane porin transport, encoded by WP_041959288.1.
- Tetradecanoate (n-C14:0) [extracellular space] -> Tetradecanoate (n-C14:0) [periplasm]. Tetradecanoate transport via facilitated irreversible diffusion (extracellular to periplasm), encoded by WP_041956013.1.
- Tetradecenoate (n-C14:1) [extracellular space] -> Tetradecenoate (n-C14:1) [periplasm]. Tetradecenoate transport via facilitated irreversible diffusion (extracellular to periplasm), encoded by WP_041956013.1.
- Novobiocin [extracellular space] <-> Novobiocin [periplasm]. Novobiocin transport via diffusion (extracellular to periplasm), spontaneous (no gene).
- H+ [periplasm] + Novobiocin [periplasm] -> H+ [cytosol] + Novobiocin [extracellular space]. Novobiocin transport via TolC system, encoded by WP_041959314.1 and WP_041959469.1 and WP_041960138.1.
- Rifampin [extracellular space] <-> Rifampin [periplasm]. Rifampin transport via diffusion (extracellular to periplasm), spontaneous (no gene).
- H+ [periplasm] + Rifampin [periplasm] -> H+ [cytosol] + Rifampin [extracellular space]. Rifampin transport via TolC system, encoded by WP_041959314.1 and WP_041959469.1 and WP_041960138.1.

Genes: WP_041959288.1, WP_052433518.1, WP_041956013.1, WP_041959314.1, WP_041959469.1, WP_041960138.1